Lanosterol biosynthesis in Jatropha curcas

Class: Terpene metabolism. Proteins placed by automatic annotation (unreviewed entries).

Sub-pathway: lanosterol from farnesyl diphosphate
Step 1 of 3: squalene synthase (EC 2.5.1.21). Genes: JCGZ_26744 (A0A067KZX7)
  2 (2E,6E)-farnesyl diphosphate + NADPH + H(+) = squalene + 2 diphosphate + NADP(+) [RHEA:32295]
  2 (2E,6E)-farnesyl diphosphate + NADH + H(+) = squalene + 2 diphosphate + NAD(+) [RHEA:32299]
Step 2 of 3: squalene monooxygenase (EC 1.14.14.17). Genes: SQE (U3PWV8), JCGZ_25497 (A0A067JLL4), JCGZ_12577 (A0A067K797), JCGZ_06964 (A0A067KN11), JCGZ_06969 (A0A067KN16), JCGZ_06961 (A0A067KRI5), JCGZ_06966 (A0A067KRJ3), JCGZ_06968 (A0A067KZE5), JCGZ_06962 (A0A067L0J6), JCGZ_16392 (A0A067LJT5), JCGZ_01540 (A0A067LK23)
  squalene + reduced [NADPH--hemoprotein reductase] + O2 = (S)-2,3-epoxysqualene + oxidized [NADPH--hemoprotein reductase] + H2O + H(+) [RHEA:25282]

Not placed at a step:
Other members. Genes: JCGZ_15983 (A0A067KZE3)
